Glycerophospholipid metabolism in Aciduliprofundum boonei T469

Class: Membrane lipid metabolism. Proteins placed by automatic annotation (unreviewed entries).

Member: sn-glycerol-1-phosphate dehydrogenase (EC 1.1.1.261). Genes: egsA (Aboo_0536, D3TCR2)
  sn-glycerol 1-phosphate + NAD(+) = dihydroxyacetone phosphate + NADH + H(+) [RHEA:21412]
  sn-glycerol 1-phosphate + NADP(+) = dihydroxyacetone phosphate + NADPH + H(+) [RHEA:21416]
Member: phosphoglycerol geranylgeranyltransferase (EC 2.5.1.41). Genes: Aboo_0770 (B5I9F2)
  sn-glycerol 1-phosphate + (2E,6E,10E)-geranylgeranyl diphosphate = sn-3-O-(geranylgeranyl)glycerol 1-phosphate + diphosphate [RHEA:23404]
Member: CDP-2,3-bis-(O-geranylgeranyl)-sn-glycerol synthase (EC 2.7.7.67). Genes: carS (Aboo_1071, B5IH43)
  2,3-bis-O-(geranylgeranyl)-sn-glycerol 1-phosphate + CTP + H(+) = CDP-2,3-bis-O-(geranylgeranyl)-sn-glycerol + diphosphate [RHEA:25690]
Member. Genes: Aboo_0578 (B5I9X8)
  a 2,3-bis-O-phytanyl-sn-glycerol 1-phospholipid + 8 A = a 2,3-bis-O-(geranylgeranyl)-sn-glycerol 1-phospholipid + 8 AH2 [RHEA:64376]
  CDP-2,3-bis-O-(geranylgeranyl)-sn-glycerol + 8 AH2 = CDP-2,3-bis-O-(phytanyl)-sn-glycerol + 8 A [RHEA:84207]
  archaetidylserine + 8 AH2 = 2,3-bis-O-phytanyl-sn-glycero-3-phospho-L-serine + 8 A [RHEA:84215]
  2,3-bis-O-(phytanyl)-sn-glycerol 1-phosphate + 8 A = 2,3-bis-O-(geranylgeranyl)-sn-glycerol 1-phosphate + 8 AH2 [RHEA:64368]
